Target: Sprn
Organism: Rattus norvegicus (translated from human by orthology)
Evidence: text mining, prediction, high-throughput screens or automatic expansion of pathway diagrams; not curated as such by hand
Identifier: Q5BIV7
Protein name: Shadow of prion protein

Text-mined or predicted regulation:
- Transcription factors without a cited paper, each regulates transcription of Sprn: A0A8I5ZMQ8, Egr1, Esr1, Fos, Hnf4a, Zfp263 [PAZAR, DoRothEA confidence D]